Biotin biosynthesis in Telmatocola sphagniphila

Class: Cofactor biosynthesis. Proteins placed by automatic annotation (unreviewed entries).

Sub-pathway: 7,8-diaminononanoate from 8-amino-7-oxononanoate (SAM route)
Step 1 of 1: adenosylmethionine--8-amino-7-oxononanoate transaminase (EC 2.6.1.62). Genes: bioA (KIH39_01470, A0A8E6ETM6)
  (8S)-8-amino-7-oxononanoate + S-adenosyl-L-methionine = S-adenosyl-4-methylsulfanyl-2-oxobutanoate + (7R,8S)-7,8-diammoniononanoate [RHEA:16861]

Sub-pathway: biotin from 7,8-diaminononanoate
Step 2 of 2: biotin synthase (EC 2.8.1.6). Genes: bioB (KIH39_01480, A0A8E6B7L1)
  (4R,5S)-dethiobiotin + (sulfur carrier)-SH + 2 reduced [2Fe-2S]-[ferredoxin] + 2 S-adenosyl-L-methionine = (sulfur carrier)-H + biotin + 2 5'-deoxyadenosine + 2 L-methionine + 2 oxidized [2Fe-2S]-[ferredoxin] [RHEA:22060]
